Peroxisomal fatty acid beta-oxidation in Melanomma pulvis-pyrius CBS 109.77

Class: Lipid metabolism. Proteins placed by automatic annotation (unreviewed entries).

Member: acyl-CoA oxidase (EC 1.3.3.6). Genes: K505DRAFT_282964 (A0A6A6X212), K505DRAFT_369705 (A0A6A6XXK7)
  a 2,3-saturated acyl-CoA + O2 = a (2E)-enoyl-CoA + H2O2 [RHEA:38959]
